Organism: Lonicera japonica
Source: MapMan bin assignment (PLAZA 5.0)

Genes assigned to this bin (2):
- Lj1P125T22
- Lj2P1096T15

MapMan bin: Polyamine metabolism > polyamine conjugation > spermidine disinapoyl transferase
Identifier: 8.4.1
Parent bin: Polyamine metabolism > polyamine conjugation
